EMBL GEMs Pseudodonghicola xiamenensis DSM 18339: Pentose phosphate pathway
Organism: Pseudodonghicola xiamenensis DSM 18339
12 reactions and 11 genes.
The model file names no subsystems; reactions are grouped by the subsystem or pathway that their identifiers have in BiGG, VMH, KEGG or MetaCyc, so a group may be only a fragment of its pathway.

1. Sedoheptulose 1,7-bisphosphate D-glyceraldehyde-3-phosphate-lyase, EC 4.1.2.13
   Sedoheptulose 1,7-bisphosphate <=> Dihydroxyacetone phosphate + D-Erythrose 4-phosphate  (cytosol)
   Genes: WP_028093063.1

2. Transaldolase, EC 2.2.1.2
   Glyceraldehyde 3-phosphate + Sedoheptulose 7-phosphate <=> D-Erythrose 4-phosphate + D-Fructose 6-phosphate  (cytosol)
   Genes: WP_028092326.1

3. Transketolase, EC 2.2.1.1
   D-Erythrose 4-phosphate + D-Xylulose 5-phosphate <=> D-Fructose 6-phosphate + Glyceraldehyde 3-phosphate  (cytosol)
   Genes: WP_028094198.1

4. Transketolase, EC 2.2.1.1
   Alpha-D-Ribose 5-phosphate + D-Xylulose 5-phosphate <=> Glyceraldehyde 3-phosphate + Sedoheptulose 7-phosphate  (cytosol)
   Genes: WP_028094198.1

5. Glucose 6-phosphate dehydrogenase, EC 1.1.1.49
   D-Glucose 6-phosphate + NADP+ <=> 6-phospho-D-glucono-1,5-lactone + H+ + NADPH  (cytosol)
   Genes: WP_028094272.1

6. 6-phosphogluconolactonase, EC 3.1.1.31
   6-phospho-D-glucono-1,5-lactone + H2O => 6-Phospho-D-gluconate + H+  (cytosol)
   Genes: WP_028094271.1

7. 6-phosphogluconate dehydratase, EC 4.2.1.12
   6-Phospho-D-gluconate => 2-Dehydro-3-deoxy-D-gluconate 6-phosphate + H2O  (cytosol)
   Genes: WP_035366958.1

8. 2-dehydro-3-deoxy-phosphogluconate aldolase, EC 4.1.2.55
   2-Dehydro-3-deoxy-D-gluconate 6-phosphate => Glyceraldehyde 3-phosphate + Pyruvate  (cytosol)
   Genes: WP_028094872.1

9. Glucose 6 phosphate isomerase, EC 5.3.1.9
   D-Glucose 6-phosphate <=> Beta D glucose 6 phosphate  (cytosol)
   Genes: WP_084437076.1

10. Beta-D-Glucose-6-phosphate NADP+ 1-oxoreductase, EC 1.1.1.49
   NADP+ + Beta D glucose 6 phosphate => 6-phospho-D-glucono-1,5-lactone + H+ + NADPH  (cytosol)
   Genes: WP_028094272.1

11. Ribose-5-phosphate isomerase, EC 5.3.1.6
   Alpha-D-Ribose 5-phosphate <=> D-Ribulose 5-phosphate  (cytosol)
   Genes: WP_028092771.1 or WP_028093690.1

12. Ribulose 5-phosphate 3-epimerase, EC 5.1.3.1
   D-Ribulose 5-phosphate <=> D-Xylulose 5-phosphate  (cytosol)
   Genes: WP_028093801.1

Genes: WP_028094872.1, WP_035366958.1, WP_028093063.1, WP_028094272.1, WP_084437076.1, WP_028094271.1, WP_028093801.1, WP_028092771.1, WP_028093690.1, WP_028092326.1, WP_028094198.1